Organism: Larkinella humicola. Proteins placed by automatic annotation (unreviewed entries).

Sub-pathway: isopentenyl diphosphate from 1-deoxy-D-xylulose 5-phosphate
Step 1 of 6: 1-deoxy-D-xylulose-5-phosphate reductoisomerase (EC 1.1.1.267). Genes: dxr (F0P93_17525, A0A5N1JIL8)
  2-C-methyl-D-erythritol 4-phosphate + NADP(+) = 1-deoxy-D-xylulose 5-phosphate + NADPH + H(+) [RHEA:13717]
Step 2 of 6: 2-C-methyl-D-erythritol 4-phosphate cytidylyltransferase (EC 2.7.7.60). Genes: ispD (F0P93_25930, A0A5N1J9Y0)
  2-C-methyl-D-erythritol 4-phosphate + CTP + H(+) = 4-CDP-2-C-methyl-D-erythritol + diphosphate [RHEA:13429]
Step 3 of 6: 4-(cytidine 5'-diphospho)-2-C-methyl-D-erythritol kinase (EC 2.7.1.148). Genes: ispE (F0P93_13620, A0A5N1JFQ6)
  4-CDP-2-C-methyl-D-erythritol + ATP = 4-CDP-2-C-methyl-D-erythritol 2-phosphate + ADP + H(+) [RHEA:18437]
Step 4 of 6: 2-C-methyl-D-erythritol 2,4-cyclodiphosphate synthase (EC 4.6.1.12). Genes: ispF (F0P93_09910, A0A5N1JHI4)
  4-CDP-2-C-methyl-D-erythritol 2-phosphate = 2-C-methyl-D-erythritol 2,4-cyclic diphosphate + CMP [RHEA:23864]
Step 5 of 6: (E)-4-hydroxy-3-methylbut-2-enyl-diphosphate synthase (flavodoxin) (EC 1.17.7.3); (E)-4-hydroxy-3-methylbut-2-enyl-diphosphate synthase (ferredoxin) (EC 1.17.7.1). Genes: ispG (F0P93_02480, A0A5N1JKE4)
  (2E)-4-hydroxy-3-methylbut-2-enyl diphosphate + oxidized [flavodoxin] + H2O + 2 H(+) = 2-C-methyl-D-erythritol 2,4-cyclic diphosphate + reduced [flavodoxin] [RHEA:43604]
  (2E)-4-hydroxy-3-methylbut-2-enyl diphosphate + 2 oxidized [2Fe-2S]-[ferredoxin] + H2O = 2-C-methyl-D-erythritol 2,4-cyclic diphosphate + 2 reduced [2Fe-2S]-[ferredoxin] + H(+) [RHEA:26119]

Pathway: isopentenyl diphosphate biosynthesis via DXP pathway (isoprenoid biosynthesis) in Larkinella humicola.
